# L484_023587 targets

Organism: Morus notabilis
Source: PlantRegMap
Method: promoter motif matches that lie in conserved elements or pass the FunTFBS conservation filter

Targets with a functional binding site (FunTFBS) (299):
CDPK-related, CTD, hypothetical, L484_000812, L484_000818, L484_001066, L484_001090, L484_001257, L484_001353, L484_001538, L484_001590, L484_001658, L484_001659, L484_001692, L484_001909, L484_001931, L484_002010, L484_002011, L484_002210, L484_002225, L484_002226, L484_002530, L484_002542, L484_002543, L484_002581,
L484_002593, L484_002636, L484_002651, L484_002688, L484_002755, L484_002881, L484_002904, L484_002931, L484_003065, L484_003102, L484_003142, L484_003175, L484_003212, L484_003403, L484_003462, L484_003464, L484_003557, L484_003684, L484_003720, L484_003725, L484_003781, L484_004036, L484_004048, L484_004149, L484_004246,
L484_004325, L484_004326, L484_004381, L484_004426, L484_004522, L484_004544, L484_004546, L484_004547, L484_004643, L484_004652, L484_004823, L484_005036, L484_005145, L484_005271, L484_005389, L484_005519, L484_005537, L484_005541, L484_005561, L484_005636, L484_005698, L484_005777, L484_005874, L484_005898, L484_006406,
L484_006496, L484_006666, L484_006667, L484_006668, L484_006813, L484_006906, L484_006996, L484_007187, L484_007188, L484_007218, L484_007231, L484_007573, L484_007664, L484_007675, L484_007752, L484_007757, L484_007911, L484_007994, L484_008033, L484_008098, L484_008161, L484_008236, L484_008262, L484_008306, L484_008582,
L484_008628, L484_008681, L484_009030, L484_009089, L484_009090, L484_009127, L484_009131, L484_009170, L484_009393, L484_009396, L484_009682, L484_009796, L484_009816, L484_009897, L484_010037, L484_010142, L484_010252, L484_010253, L484_010318, L484_010357, L484_010430, L484_010438, L484_010965, L484_011010, L484_011064,
L484_011199, L484_011268, L484_011311, L484_011430, L484_011533, L484_011660, L484_011722, L484_011723, L484_011938, L484_012016, L484_012159, L484_012180, L484_012199, L484_012229, L484_012278, L484_012343, L484_012829, L484_012944, L484_012962, L484_013350, L484_013418, L484_013956, L484_014124, L484_014314, L484_014377,
L484_014748, L484_014778, L484_014803, L484_014809, L484_014820, L484_014821, L484_014910, L484_014958, L484_014971, L484_015072, L484_015075, L484_015082, L484_015203, L484_015207, L484_015294, L484_015306, L484_015376, L484_015461, L484_015489, L484_015572, L484_015749, L484_016028, L484_016311, L484_016451, L484_016594,
L484_016668, L484_016716, L484_016762, L484_016816, L484_016958, L484_017078, L484_017085, L484_017264, L484_017327, L484_017721, L484_017734, L484_017767, L484_018221, L484_018257, L484_018266, L484_018273, L484_018405, L484_018444, L484_018520, L484_018684, L484_018740, L484_018772, L484_018886, L484_018996, L484_019507,
L484_019613, L484_019700, L484_019751, L484_019764, L484_019765, L484_019866, L484_019878, L484_020222, L484_020287, L484_020372, L484_020415, L484_020442, L484_020507, L484_020602, L484_020731, L484_020732, L484_020934, L484_020953, L484_021067, L484_021189, L484_021302, L484_021576, L484_021682, L484_021840, L484_021955,
L484_021959, L484_022164, L484_022183, L484_022184, L484_022254, L484_022414, L484_022519, L484_022559, L484_022621, L484_022623, L484_022689, L484_022799, L484_022926, L484_022964, L484_022971, L484_023128, L484_023141, L484_023158, L484_023168, L484_023279, L484_023356, L484_023456, L484_023513, L484_023516, L484_023603,
L484_023640, L484_023980, L484_024067, L484_024240, L484_024328, L484_024401, L484_024534, L484_024646, L484_024661, L484_024714, L484_024800, L484_024972, L484_024977, L484_025004, L484_025019, L484_025329, L484_025732, L484_025773, L484_025836, L484_026038, L484_026053, L484_026058, L484_026085, L484_026198, L484_026272,
L484_026334, L484_026341, L484_026344, L484_026363, L484_026674, L484_026706, L484_026775, L484_026802, L484_026809, L484_027028, L484_027321, L484_027334, L484_027336, L484_027350, L484_027404, L484_027450, L484_027457, L484_027531, L484_027667, L484_027679, L484_027767, L484_027813, L484_027826, MATE

Targets with a motif in a conserved element (1275):
L484_009305, L484_000830, L484_016680, L484_022363, L484_005330, L484_006401, L484_002657, L484_006701, L484_007459, L484_027628, L484_020636, L484_009294, L484_022279, L484_017768, L484_011134, L484_015814, L484_024805, L484_009132, L484_023685, L484_011176, L484_015170, L484_023135, L484_027821, L484_007123, L484_016546,
L484_020675, L484_024084, L484_013570, L484_004803, L484_026847, L484_027166, L484_015714, L484_015965, L484_005632, L484_011325, L484_015943, L484_021923, L484_023229, L484_002064, L484_012644, L484_020730, L484_002590, L484_027978, L484_022328, L484_026192, L484_012281, L484_012067, L484_001199, L484_012118, L484_001086,
L484_018347, L484_016722, L484_018334, L484_016561, L484_027711, L484_007235, L484_015021, L484_008997, L484_023333, L484_003001, L484_004916, L484_010340, L484_024430, L484_017239, L484_011901, L484_011098, L484_017358, L484_000827, L484_007950, L484_024064, L484_011293, L484_020322, L484_012559, L484_025883, L484_020711,
L484_016508, L484_017512, L484_024621, L484_008510, L484_021627, L484_011891, L484_023393, L484_004230, L484_015502, L484_027008, L484_007475, L484_011071, L484_013462, L484_026821, L484_018160, L484_025171, L484_019029, L484_026284, L484_006986, L484_007440, L484_023927, L484_014952, L484_005259, L484_025815, L484_014547,
L484_020440, L484_006217, L484_027254, L484_012408, L484_021821, L484_015046, L484_014796, L484_007376, L484_003820, L484_005243, L484_024209, L484_027014, L484_015308, L484_022090, L484_007538, L484_004995, L484_013005, L484_022506, L484_010979, L484_025461, L484_007030, L484_024986, L484_013045, L484_023493, L484_008500,
L484_020302, L484_012116, L484_002465, L484_002240, L484_020276, L484_013106, L484_022325, L484_027012, L484_003036, Uncharacterized, L484_016256, L484_021568, L484_017874, L484_027735, L484_005563, L484_015898, L484_027359, L484_018370, L484_010103, L484_014972, L484_012556, L484_011815, L484_015864, L484_025985, L484_007653,
L484_015413, L484_006845, L484_015633, L484_017245, L484_019402, L484_026917, L484_003412, L484_016520, L484_023318, L484_007277, L484_013083, L484_009214, L484_027389, L484_008908, L484_001891, L484_017603, L484_005637, L484_026398, L484_017879, L484_007909, L484_021023, L484_017764, L484_012708, L484_015387, L484_018619,
L484_024988, L484_003440, L484_028048, L484_012589, L484_024454, L484_016903, L484_005666, L484_018773, L484_004145, L484_011379, L484_010287, L484_009576, L484_021117, L484_013369, L484_014304, L484_012799, L484_007470, L484_007210, L484_003258, L484_016259, L484_018683, L484_008581, L484_016678, L484_023563, L484_001892,
L484_022980, L484_009555, L484_026380, L484_022768, L484_019841, L484_004313, L484_021140, L484_006847, L484_019294, L484_013774, L484_012103, L484_026578, L484_024632, L484_000914, L484_008875, L484_006579, L484_002379, L484_020609, L484_027845, L484_020688, L484_020155, L484_009357, L484_018880, L484_015761, L484_010059,
L484_002922, L484_022681, L484_010976, L484_019227, L484_005297, L484_017703, L484_016180, L484_022003, L484_023210, L484_021301, L484_000843, L484_014490, L484_015010, L484_006680, L484_009729, L484_001091, L484_026646, L484_017128, L484_009734, L484_026523, L484_025758, L484_025870, L484_007712, L484_025750, L484_009601,
L484_003546, L484_005931, L484_001081, L484_024669, L484_019785, L484_018041, L484_024378, L484_021854, L484_003569, L484_009109, L484_001229, L484_018810, L484_005381, Aquaporin, L484_002390, L484_021107, L484_021123, L484_009151, L484_021459, L484_012549, L484_015674, L484_004655, L484_022837, L484_024767, L484_025694,
L484_013654, L484_020250, L484_019532, L484_022758, L484_006651, L484_026530, L484_016303, L484_025476, L484_017374, L484_004480, L484_007872, L484_006603, L484_002744, L484_020225, L484_014029, L484_012662, L484_018856, L484_010820, L484_013172, L484_006999, L484_027262, L484_021134, L484_005557, L484_009552, L484_010345,
L484_014223, L484_010711, L484_005290, L484_003698, L484_012458, L484_004738, L484_013749, L484_015458, L484_019940, L484_002343, L484_004552, L484_008863, L484_009210, L484_019003, L484_018031, L484_018305, L484_019846, L484_018078, L484_021653, L484_015780, L484_003618, L484_022832, L484_012834, L484_005027, L484_012967,
L484_019554, L484_025200, L484_024146, L484_024515, L484_017189, L484_005164, L484_011592, L484_003617, L484_007257, L484_006055, L484_024979, L484_010958, L484_021065, L484_007153, L484_022581, L484_019521, L484_008938, L484_010886, L484_001947, L484_004976, L484_002449, L484_015102, L484_022216, L484_018985, L484_007155,
L484_008689, L484_003458, L484_017268, L484_012543, L484_002853, L484_019211, L484_013163, L484_005881, L484_024399, L484_023926, L484_013784, L484_027433, L484_024124, L484_006755, L484_025693, L484_026875, L484_024476, L484_014213, L484_002924, L484_025843, L484_003849, L484_027335, L484_011929, L484_005515, L484_020853,
L484_017727, L484_011275, L484_009600, L484_000786, L484_007352, L484_003449, L484_015092, L484_005776, L484_025603, L484_005732, L484_001713, L484_008115, L484_024518, L484_014620, L484_002680, L484_016526, L484_010745, L484_027203, L484_022084, L484_025161, L484_006626, L484_004893, L484_019852, L484_010245, L484_000918,
L484_007162, L484_003960, L484_012336, L484_001331, L484_005308, L484_026088, L484_026671, L484_027566, L484_004350, L484_011845, L484_017847, L484_023313, L484_007799, L484_007651, L484_020376, L484_008946, L484_024151, L484_024170, L484_001468, L484_005444, L484_021474, L484_023255, L484_008224, L484_008845, L484_021279,
L484_006610, L484_012841, L484_015699, L484_008332, L484_001883, L484_006696, L484_008019, L484_020151, L484_017116, L484_006627, L484_005390, L484_014463, L484_001164, L484_014057, L484_027104, L484_004347, L484_024405, L484_015373, L484_016431, L484_014667, L484_027110, L484_013420, L484_012654, L484_006943, L484_020413,
L484_007477, L484_016894, L484_022156, L484_027299, L484_024511, L484_007083, L484_015058, L484_005210, L484_009954, L484_005900, L484_011280, L484_008990, L484_020019, L484_004349, L484_009380, L484_003213, L484_002890, L484_007492, L484_007836, L484_001994, L484_026870, L484_005558, L484_005504, L484_008827, L484_014123,
L484_008749, L484_010791, L484_021852, L484_026240, L484_008295, L484_016409, L484_023907, L484_014515, L484_027658, L484_009133, L484_018712, L484_022447, L484_017691, L484_004857, L484_023981, L484_013252, L484_010011, L484_014183, L484_026255, L484_025789, L484_004675, L484_024527, L484_003064, L484_009272, L484_003138,
L484_016677, L484_019696, L484_026321, L484_008241, L484_021951, L484_008658, L484_007762, L484_003974, L484_026632, L484_010102, L484_015442, L484_012415, L484_020454, L484_013349, L484_016432, L484_026614, L484_012555, L484_026110, L484_026619, L484_013751, L484_022596, L484_022772, L484_024467, L484_021420, L484_003121,
L484_009488, L484_008954, L484_026986, L484_004859, L484_010261, L484_008790, L484_003360, L484_007467, L484_019017, L484_009966, L484_003461, L484_005805, L484_018526, L484_014444, L484_012099, L484_016965, L484_003747, L484_003809, L484_025706, L484_015539, L484_009820, L484_022548, L484_008527, L484_025467, L484_013235,
L484_016255, L484_010024, L484_018997, L484_002791, L484_027084, L484_008100, L484_007204, L484_005722, L484_027965, L484_017712, L484_025289, L484_010568, L484_027852, L484_013569, L484_019004, L484_011607, L484_016522, L484_020353, L484_027471, L484_017680, L484_015019, L484_012470, Probable, L484_001336, L484_014814,
L484_012030, L484_002681, L484_002728, L484_004986, L484_012648, L484_011809, L484_009174, L484_016413, L484_017202, L484_016955, L484_002439, L484_024569, L484_023952, L484_013957, L484_002404, L484_007677, L484_022075, L484_018786, L484_002277, L484_002274, L484_018616, L484_008955, L484_011625, L484_015853, L484_023091,
L484_002415, L484_026094, L484_024743, L484_016795, L484_020133, L484_001731, L484_023987, L484_022938, L484_009375, L484_002327, L484_001395, L484_001930, L484_015942, L484_018677, L484_019749, L484_019849, L484_015485, L484_018429, L484_027495, L484_016588, L484_027438, L484_021976, L484_003451, L484_027235, L484_007702,
L484_026418, L484_021311, L484_002221, L484_005506, L484_022123, L484_019398, L484_013607, L484_021910, L484_006291, L484_019637, L484_028074, L484_025132, L484_017765, L484_025755, L484_021121, L484_012892, L484_016838, L484_019040, L484_020515, L484_011326, L484_006152, L484_011774, L484_025526, L484_019892, L484_024475,
L484_024069, L484_009281, L484_015129, L484_021702, L484_016931, L484_006091, L484_008728, L484_006138, L484_015907, L484_005927, L484_008004, L484_017844, L484_009130, L484_008921, L484_005392, L484_005633, L484_005583, L484_018150, L484_026694, L484_022211, L484_026393, L484_002382, L484_003174, L484_013717, L484_014403,
L484_019178, L484_013778, L484_001758, L484_007222, L484_027648, L484_021365, L484_008001, L484_007678, L484_016524, L484_006237, L484_022857, L484_011054, L484_003042, L484_017530, L484_006623, L484_012237, L484_008031, L484_023584, L484_013678, L484_019788, L484_009941, L484_017205, L484_027785, L484_008063, L484_015066,
L484_008936, L484_012619, L484_013138, L484_003831, L484_011276, L484_015486, L484_012629, L484_015321, L484_005671, L484_018816, L484_019767, L484_020555, L484_003255, L484_012524, L484_024980, L484_027824, L484_019870, L484_005198, L484_022033, L484_019179, L484_015310, L484_012880, L484_005058, L484_022445, L484_023518,
L484_002619, L484_027578, L484_003028, L484_004865, L484_013404, L484_010401, L484_025665, L484_004090, L484_006047, L484_018365, L484_007868, L484_013527, L484_008370, L484_024391, L484_023588, L484_008140, L484_015067, L484_013363, L484_025029, L484_009418, L484_013371, L484_023264, L484_012424, L484_027170, L484_025036,
L484_017613, L484_006184, L484_002741, L484_024657, L484_020188, L484_015149, L484_009960, L484_007852, L484_013446, L484_006785, L484_015209, L484_009474, L484_008293, L484_019150, L484_024742, L484_005213, L484_006490, L484_002350, L484_026624, L484_006546, L484_021287, L484_017060, L484_004515, L484_001636, L484_002015,
L484_008798, L484_015142, L484_027473, L484_027529, L484_022897, L484_009567, L484_003661, L484_004484, L484_012174, L484_010513, L484_004443, L484_011066, L484_005965, L484_015178, L484_001866, L484_017626, L484_013008, L484_018237, L484_017271, L484_009442, L484_023437, L484_001912, L484_015151, L484_002027, L484_008927,
L484_014544, L484_026280, L484_003377, L484_000754, L484_022355, L484_014611, L484_020303, L484_025437, L484_026909, L484_006584, L484_023314, L484_018581, L484_009395, L484_022334, L484_023543, L484_009209, L484_000651, L484_007339, L484_027773, L484_015984, L484_011736, L484_001285, L484_019772, L484_005470, L484_017467,
L484_027588, L484_005080, L484_021772, L484_020763, L484_006189, L484_027603, L484_001165, L484_027081, L484_007586, L484_004617, L484_002311, L484_008460, L484_006090, L484_011217, L484_009625, L484_003956, L484_019027, L484_018485, L484_009266, L484_020280, L484_011151, L484_004281, L484_022514, L484_012646, L484_011562,
L484_025079, L484_006738, L484_003329, L484_006010, L484_007531, L484_018575, L484_018982, L484_026593, L484_019052, L484_014240, L484_017819, L484_024460, L484_009780, L484_007559, L484_015070, L484_017191, L484_013857, L484_005321, L484_027132, L484_020347, L484_018448, L484_002292, L484_002579, L484_004034, L484_012839,
L484_009443, L484_013775, L484_004092, L484_023205, L484_012643, L484_002756, L484_021533, L484_020016, L484_001863, L484_017259, L484_023996, L484_004309, L484_026285, L484_003806, L484_015015, L484_024086, L484_023937, L484_023950, L484_008175, L484_012086, L484_012932, L484_025421, L484_019855, L484_018077, L484_013190,
L484_022336, L484_025432, L484_026638, L484_017970, L484_010922, L484_027187, L484_012551, L484_013616, L484_005913, L484_019861, L484_015781, L484_007773, L484_025367, L484_019523, L484_001776, L484_017466, L484_013608, L484_005082, L484_002474, L484_003090, L484_014395, L484_021784, L484_002441, L484_015364, L484_005386,
L484_018097, L484_019446, L484_017853, L484_025678, L484_024868, L484_027524, L484_014607, L484_004946, L484_014307, L484_014445, L484_018464, L484_009964, L484_019631, L484_007482, L484_007685, L484_005229, L484_017075, L484_017710, L484_010390, L484_017602, L484_006389, L484_017084, L484_022747, L484_012248, L484_008011,
L484_018020, L484_003821, L484_001240, L484_008304, L484_028036, L484_021011, L484_024784, L484_003201, L484_018842, L484_012479, L484_008895, L484_005567, L484_014458, L484_024922, L484_004162, L484_020516, L484_023790, L484_015342, L484_022827, L484_015758, L484_010286, L484_010945, L484_005779, L484_026287, L484_027714,
L484_022327, L484_020375, L484_010198, L484_023896, L484_007706, L484_025341, L484_015869, L484_007315, L484_019633, L484_005973, L484_016094, L484_023349, L484_021962, L484_001043, L484_011007, L484_009836, L484_008795, L484_014246, L484_017617, L484_013195, L484_017368, L484_007491, L484_018618, L484_002049, L484_021289,
L484_008829, L484_027470, L484_026993, L484_009948, L484_020215, L484_015827, L484_026981, L484_016307, L484_013308, L484_014612, L484_017068, L484_014555, L484_007156, L484_001920, L484_017387, L484_026079, L484_001001, L484_024496, L484_011798, L484_001933, L484_025292, L484_005582, L484_010231, L484_018227, L484_004138,
L484_024395, L484_022171, L484_008907, L484_019319, L484_012432, L484_018651, L484_022467, L484_022624, L484_005350, L484_027366, L484_022107, Protein, L484_008508, L484_019979, L484_014055, L484_011828, L484_005552, L484_013248, L484_011952, L484_007784, L484_003246, L484_019668, L484_011742, L484_018358, L484_007021,
L484_017418, L484_010097, L484_025287, L484_020057, L484_024076, L484_002689, L484_028100, L484_018096, L484_003740, L484_022880, L484_017513, L484_012583, L484_017210, L484_015377, L484_019172, L484_012532, L484_023440, L484_009010, L484_011003, L484_008694, L484_005141, Hydroxycinnamoyl-Coenzyme, L484_009974, L484_018490, L484_008574,
L484_018228, L484_021195, L484_007790, L484_001906, L484_015073, L484_013509, L484_016540, L484_006495, L484_026709, L484_003379, L484_018664, L484_021893, L484_024095, L484_016499, L484_004220, L484_011050, L484_015555, L484_027065, L484_011814, L484_005120, L484_011081, L484_014940, L484_018844, L484_005514, L484_023686,
L484_025601, L484_011016, L484_017266, L484_013093, L484_005773, L484_008029, L484_015449, L484_009777, L484_021989, L484_004460, L484_010181, L484_008985, L484_007908, L484_005684, L484_025845, L484_011069, L484_008870, L484_005425, L484_004852, L484_002285, L484_027263, L484_010018, L484_025637, L484_023769, L484_014451,
L484_010813, L484_012860, L484_025797, L484_024878, L484_002046, L484_002600, L484_006499, L484_024256, L484_027722, L484_007590, L484_005995, L484_006686, L484_021961, L484_016433, L484_025449, L484_014002, L484_022583, L484_001746, L484_016618, L484_009208, L484_002610, L484_027039, L484_002396, L484_016276, L484_013919,
L484_011888, L484_025690, L484_010091, L484_010972, L484_002424, L484_007197, L484_011635, L484_007088, L484_024193, L484_001678, L484_010321, L484_001886, L484_010508, L484_019967, L484_027755, L484_017862, L484_013042, L484_006164, L484_002891, L484_008107, L484_001498, L484_009900, L484_013145, L484_018141, L484_005849,
L484_027537, L484_013829, L484_015038, L484_001222, L484_008699, L484_012356, L484_026204, L484_014621, L484_024952, L484_008362, L484_011803, L484_024447, L484_024647, L484_013448, L484_014800, L484_002704, L484_011655, L484_017067, L484_013367, L484_007411, L484_009822, L484_018473, L484_012870, L484_025074, L484_027417,
L484_017655, L484_027499, L484_010521, L484_007826, L484_014375, L484_023851, L484_010098, L484_025313, L484_021645, L484_026309, L484_010420, L484_008457, L484_005272, L484_022051, L484_008165, L484_004074, L484_020546, L484_021128, L484_026410, L484_020930, L484_001777, L484_025759, L484_025629, L484_016411, L484_004193,
L484_004664, L484_003508, L484_022752, L484_011320, L484_016695, L484_003327, L484_014942, L484_006269, L484_020412, L484_015341, L484_011578, L484_024419, L484_027274, L484_011664, L484_021088, L484_013683, L484_018019, L484_018576, L484_011150, L484_013511, L484_014487, L484_026040, L484_011512, L484_000808, L484_010396,
L484_028086, L484_025811, L484_014148, L484_002597, L484_007966, L484_005098, L484_019844, L484_010540, L484_023142, L484_005236, L484_017645, L484_007993, L484_012823, L484_008360, L484_007535, L484_027123, L484_003718, L484_025585, L484_018430, L484_017551, L484_026563, L484_021796, L484_007532, L484_004971, L484_007922
